A KEGG organism pathway
Organism: Tessaracoccus lapidicaptus (Prokaryotes > Bacteria > Actinomycetota > Tessaracoccus)
Projected from a reference pathway through KEGG orthologs, so not all of it need apply to this organism.

Reaction sequence 1:
Step 1: Propanoyl-CoA => (S)-Methylmalonyl-CoA. ATP + Propanoyl-CoA + HCO3- <=> ADP + Orthophosphate + (S)-Methylmalonyl-CoA (R01859, EC 6.4.1.3). Catalysed by acetyl-CoA/propionyl-CoA/long-chain acyl-CoA carboxylase, biotin carboxylase, biotin carboxyl carrier protein: accA1_1 (TLA_TLA_00800); propionyl-CoA/long-chain acyl-CoA carboxylase carboxyl transferase subunit: accD5 (TLA_TLA_00795).
Step 2: (S)-Methylmalonyl-CoA <=> (R)-Methylmalonyl-CoA. (R)-Methylmalonyl-CoA <=> (S)-Methylmalonyl-CoA (R02765, EC 5.1.99.1). Catalysed by methylmalonyl-CoA/ethylmalonyl-CoA epimerase: TLA_TLA_00262.
Step 3: (R)-Methylmalonyl-CoA <=> Succinyl-CoA (R00833, EC 5.4.99.2). Catalysed by methylmalonyl-CoA mutase: mutB (TLA_TLA_01890), mutA (TLA_TLA_01891).

Further reactions:
- L-Leucine <=> 4-Methyl-2-oxopentanoate. L-Leucine + 2-Oxoglutarate <=> 4-Methyl-2-oxopentanoate + L-Glutamate (R01090, EC 2.6.1.42). Catalysed by branched-chain amino acid aminotransferase: ilvE (TLA_TLA_01773).
- 4-Methyl-2-oxopentanoate + Thiamin diphosphate => 3-Methyl-1-hydroxybutyl-ThPP. 4-Methyl-2-oxopentanoate + Thiamin diphosphate <=> 3-Methyl-1-hydroxybutyl-ThPP + CO2 (R07601, EC 1.2.4.4). Catalysed by 2-oxoisovalerate dehydrogenase E1 component subunit alpha: bkdA (TLA_TLA_01323); 2-oxoisovalerate dehydrogenase E1 component subunit beta: bkdB (TLA_TLA_01322); 2-oxoisovalerate dehydrogenase E1 component: acoB (TLA_TLA_01103).
- 3-Methyl-1-hydroxybutyl-ThPP + Enzyme N6-(lipoyl)lysine <=> [Dihydrolipoyllysine-residue (2-methylpropanoyl)transferase] S-(3-methylbutanoyl)dihydrolipoyllysine + Thiamin diphosphate (R07602, EC 1.2.4.4). Catalysed by 2-oxoisovalerate dehydrogenase E1 component subunit alpha: bkdA; 2-oxoisovalerate dehydrogenase E1 component subunit beta: bkdB; 2-oxoisovalerate dehydrogenase E1 component: acoB.
- [Dihydrolipoyllysine-residue (2-methylpropanoyl)transferase] S-(3-methylbutanoyl)dihydrolipoyllysine => 3-Methylbutanoyl-CoA + Enzyme N6-(dihydrolipoyl)lysine. 3-Methylbutanoyl-CoA + Enzyme N6-(dihydrolipoyl)lysine <=> CoA + [Dihydrolipoyllysine-residue (2-methylpropanoyl)transferase] S-(3-methylbutanoyl)dihydrolipoyllysine (R04097, EC 2.3.1.168). Catalysed by 2-oxoisovalerate dehydrogenase E2 component (dihydrolipoyl transacylase): pdhC_2 (TLA_TLA_01321).
- Enzyme N6-(dihydrolipoyl)lysine => Enzyme N6-(lipoyl)lysine. Enzyme N6-(dihydrolipoyl)lysine + NAD+ <=> Enzyme N6-(lipoyl)lysine + NADH + H+ (R07618, EC 1.8.1.4). Catalysed by dihydrolipoyl dehydrogenase: lpdC (TLA_TLA_00117), lpd (TLA_TLA_01104), pdhD (TLA_TLA_02536).
- 3-Methyl-2-oxobutanoic acid + Thiamin diphosphate => 2-Methyl-1-hydroxypropyl-ThPP. 3-Methyl-2-oxobutanoic acid + Thiamin diphosphate <=> 2-Methyl-1-hydroxypropyl-ThPP + CO2 (R07599, EC 1.2.4.4). Catalysed by 2-oxoisovalerate dehydrogenase E1 component subunit alpha: bkdA; 2-oxoisovalerate dehydrogenase E1 component subunit beta: bkdB; 2-oxoisovalerate dehydrogenase E1 component: acoB.
- 2-Methyl-1-hydroxypropyl-ThPP + Enzyme N6-(lipoyl)lysine <=> [Dihydrolipoyllysine-residue (2-methylpropanoyl)transferase] S-(2-methylpropanoyl)dihydrolipoyllysine + Thiamin diphosphate (R07600, EC 1.2.4.4). Catalysed by 2-oxoisovalerate dehydrogenase E1 component subunit alpha: bkdA; 2-oxoisovalerate dehydrogenase E1 component subunit beta: bkdB; 2-oxoisovalerate dehydrogenase E1 component: acoB.
- (S)-3-Methyl-2-oxopentanoic acid + Thiamin diphosphate => 2-Methyl-1-hydroxybutyl-ThPP. (S)-3-Methyl-2-oxopentanoic acid + Thiamin diphosphate <=> 2-Methyl-1-hydroxybutyl-ThPP + CO2 (R07603, EC 1.2.4.4). Catalysed by 2-oxoisovalerate dehydrogenase E1 component subunit alpha: bkdA; 2-oxoisovalerate dehydrogenase E1 component subunit beta: bkdB; 2-oxoisovalerate dehydrogenase E1 component: acoB.
- Enzyme N6-(lipoyl)lysine + 2-Methyl-1-hydroxybutyl-ThPP => [Dihydrolipoyllysine-residue (2-methylpropanoyl)transferase] S-(2-methylbutanoyl)dihydrolipoyllysine + Thiamin diphosphate. 2-Methyl-1-hydroxybutyl-ThPP + Enzyme N6-(lipoyl)lysine <=> [Dihydrolipoyllysine-residue (2-methylpropanoyl)transferase] S-(2-methylbutanoyl)dihydrolipoyllysine + Thiamin diphosphate (R07604, EC 1.2.4.4). Catalysed by 2-oxoisovalerate dehydrogenase E1 component subunit alpha: bkdA; 2-oxoisovalerate dehydrogenase E1 component subunit beta: bkdB; 2-oxoisovalerate dehydrogenase E1 component: acoB.
- [Dihydrolipoyllysine-residue (2-methylpropanoyl)transferase] S-(2-methylbutanoyl)dihydrolipoyllysine => (S)-2-Methylbutanoyl-CoA + Enzyme N6-(dihydrolipoyl)lysine. (S)-2-Methylbutanoyl-CoA + Enzyme N6-(dihydrolipoyl)lysine <=> CoA + [Dihydrolipoyllysine-residue (2-methylpropanoyl)transferase] S-(2-methylbutanoyl)dihydrolipoyllysine (R03174, EC 2.3.1.168). Catalysed by 2-oxoisovalerate dehydrogenase E2 component (dihydrolipoyl transacylase): pdhC_2.
- Acetyl-CoA <=> Acetoacetyl-CoA. 2 Acetyl-CoA <=> CoA + Acetoacetyl-CoA (R00238, EC 2.3.1.9). Catalysed by acetyl-CoA C-acetyltransferase: fadI (TLA_TLA_02272).
- [Dihydrolipoyllysine-residue (2-methylpropanoyl)transferase] S-(2-methylpropanoyl)dihydrolipoyllysine => 2-Methylpropanoyl-CoA + Enzyme N6-(dihydrolipoyl)lysine. 2-Methylpropanoyl-CoA + Enzyme N6-(dihydrolipoyl)lysine <=> CoA + [Dihydrolipoyllysine-residue (2-methylpropanoyl)transferase] S-(2-methylpropanoyl)dihydrolipoyllysine (R02662, EC 2.3.1.168). Catalysed by 2-oxoisovalerate dehydrogenase E2 component (dihydrolipoyl transacylase): pdhC_2.
- (S)-3-Hydroxyisobutyrate <=> (S)-Methylmalonate semialdehyde. (S)-3-Hydroxyisobutyrate + NAD+ <=> (S)-Methylmalonate semialdehyde + NADH + H+ (R05066, EC 1.1.1.31). Catalysed by 3-hydroxyisobutyrate dehydrogenase: glxR (TLA_TLA_01710).
- L-Valine <=> 3-Methyl-2-oxobutanoic acid. L-Valine + 2-Oxoglutarate <=> 3-Methyl-2-oxobutanoic acid + L-Glutamate (R01214, EC 2.6.1.42). Catalysed by branched-chain amino acid aminotransferase: ilvE.
- 2-Methyl-3-oxopropanoate => Propanoyl-CoA. 2-Methyl-3-oxopropanoate + CoA + NAD+ <=> Propanoyl-CoA + CO2 + NADH + H+ (R00922, EC 1.2.1.27). Catalysed by malonate-semialdehyde dehydrogenase (acetylating) / methylmalonate-semialdehyde dehydrogenase: bauC (TLA_TLA_01901).
- L-Isoleucine <=> (S)-3-Methyl-2-oxopentanoic acid. L-Isoleucine + 2-Oxoglutarate <=> (S)-3-Methyl-2-oxopentanoic acid + L-Glutamate (R02199, EC 2.6.1.42). Catalysed by branched-chain amino acid aminotransferase: ilvE.

The pathway described above: Valine, leucine and isoleucine degradation - Tessaracoccus lapidicaptus
KEGG pathway tla00280
Class: Metabolism > Amino acid metabolism
